Menaquinone biosynthesis in Pseudaminobacter salicylatoxidans

Class: Quinol/quinone metabolism. Proteins placed by automatic annotation (unreviewed entries).

Sub-pathway: menaquinol from 1,4-dihydroxy-2-naphthoate
Step 2 of 2: demethylmenaquinone methyltransferase (EC 2.1.1.163); 2-methoxy-6-polyprenyl-1,4-benzoquinol methylase (EC 2.1.1.201). Genes: ubiE (C7441_106173, A0A316C8A5)
  a 2-demethylmenaquinol + S-adenosyl-L-methionine = a menaquinol + S-adenosyl-L-homocysteine + H(+) [RHEA:42640]
  a 2-methoxy-6-(all-trans-polyprenyl)benzene-1,4-diol + S-adenosyl-L-methionine = a 5-methoxy-2-methyl-3-(all-trans-polyprenyl)benzene-1,4-diol + S-adenosyl-L-homocysteine + H(+) [RHEA:28286]
